MapMan bin: Coenzyme metabolism > pyridoxalphosphate biosynthesis
Species: Vaccinium macrocarpon
Database: MapMan bin assignment (PLAZA 5.0)
Identifier: 7.7
Parent bin: Coenzyme metabolism
Child terms with annotated genes: Coenzyme metabolism > pyridoxalphosphate biosynthesis > pyridoxal 5'-phosphate synthase complex (4); Coenzyme metabolism > pyridoxalphosphate biosynthesis > salvage biosynthetic pathway (1)

Coenzyme metabolism > pyridoxalphosphate biosynthesis > pyridoxal 5'-phosphate synthase complex (4):
vmacro02957, vmacro03191, vmacro14593, vmacro18900

Coenzyme metabolism > pyridoxalphosphate biosynthesis > salvage biosynthetic pathway (1):
vmacro18057
